Fatty acid biosynthesis in Pantoea vagans

Class: Lipid metabolism. Proteins placed by automatic annotation (unreviewed entries).

Member: enoyl-[acyl-carrier-protein] reductase (NADH) (EC 1.3.1.9). Genes: LK04_08340 (A0A0U3KUP2)
  a 2,3-saturated acyl-[ACP] + NAD(+) = a (2E)-enoyl-[ACP] + NADH + H(+) [RHEA:10240]
Member: beta-ketoacyl-[acyl-carrier-protein] synthase III (EC 2.3.1.180). Genes: fabH (LK04_11295, A0A0U3TD27)
  malonyl-[ACP] + acetyl-CoA + H(+) = 3-oxobutanoyl-[ACP] + CO2 + CoA [RHEA:12080]
Member: 3-hydroxyacyl-[acyl-carrier-protein] dehydratase (EC 4.2.1.59); trans-2-decenoyl-[acyl-carrier-protein] isomerase (EC 5.3.3.14). Genes: fabA (LK04_11860, A0A0U3K014)
  a (3R)-hydroxyacyl-[ACP] = a (2E)-enoyl-[ACP] + H2O [RHEA:13097]
  (3R)-hydroxydecanoyl-[ACP] = (2E)-decenoyl-[ACP] + H2O [RHEA:41860]
  (2E)-decenoyl-[ACP] = (3Z)-decenoyl-[ACP] [RHEA:23568]
Member: 3-oxoacyl-[acyl-carrier-protein] reductase (EC 1.1.1.100). Genes: fabG (LK04_11285, A0A0U3U948)
  a (3R)-hydroxyacyl-[ACP] + NADP(+) = a 3-oxoacyl-[ACP] + NADPH + H(+) [RHEA:17397]
Member: beta-ketoacyl-[acyl-carrier-protein] synthase I (EC 2.3.1.41). Genes: LK04_05300 (A0A0U3VAH7)
  a fatty acyl-[ACP] + malonyl-[ACP] + H(+) = a 3-oxoacyl-[ACP] + holo-[ACP] + CO2 [RHEA:22836]
  (3Z)-decenoyl-[ACP] + malonyl-[ACP] + H(+) = 3-oxo-(5Z)-dodecenoyl-[ACP] + holo-[ACP] + CO2 [RHEA:54940]
Member: beta-ketoacyl-[acyl-carrier-protein] synthase I (EC 2.3.1.41); beta-ketoacyl-[acyl-carrier-protein] synthase II (EC 2.3.1.179). Genes: LK04_02490 (A0A0U3UN88), LK04_11275 (A0A0U3V0Q9)
  a fatty acyl-[ACP] + malonyl-[ACP] + H(+) = a 3-oxoacyl-[ACP] + holo-[ACP] + CO2 [RHEA:22836]
  (9Z)-hexadecenoyl-[ACP] + malonyl-[ACP] + H(+) = 3-oxo-(11Z)-octadecenoyl-[ACP] + holo-[ACP] + CO2 [RHEA:55040]
Member: [acyl-carrier-protein] S-malonyltransferase (EC 2.3.1.39). Genes: LK04_11290 (A0A0U3T4K3)
  holo-[ACP] + malonyl-CoA = malonyl-[ACP] + CoA [RHEA:41792]
Other members. Genes: acpP (LK04_11585, A0A0U3JV78), LK04_11525 (A0A0U3L170), LK04_01155 (A0A0U3T7S6), LK04_11540 (A0A0U3TD67), acpP (LK04_11280, A0A0U3UFV8)
